Pathway: RNA degradation - Vulpes lagopus (Arctic fox)
KEGG pathway vlg03018
Organism: Vulpes lagopus (Arctic fox) (Eukaryotes > Animals > Mammals > Carnivora)
The steps and any description are KEGG's general ones. This genome's genes are matched to them by orthology.
Class: Genetic Information Processing > Folding, sorting and degradation

## Interactions and regulation (reference wiring, genes placed by orthology)
- Key: -> activation, -| inhibition, => induced expression, =| repressed expression, --- binding, -+- dissociation, ..> indirect effect, -/- lost interaction, ... state change.
- PAN2 --- PAN3
- PABPC1L group (PABPC1L, PABPC4, PABPC5, PABPC4L, PABPC1, 121482548 [PABPC]) --- BTG2 group (BTG2, TOB1, BTG3, BTG1, TOB2, BTG4)
- PABPC1L group -> PAN3 (binding/association)
- PABPC1L group -> CNOT8/CNOT7/121494523 [CNOT7_8]

## Genes
- PFKL (121479487): ATP-dependent 6-phosphofructokinase, liver type [K00850; EC 2.7.1.11]
- PFKM (121479661): ATP-dependent 6-phosphofructokinase, muscle type [K00850; EC 2.7.1.11]
- PFKP (121497619): ATP-dependent 6-phosphofructokinase, platelet type [K00850; EC 2.7.1.11]
- PNPT1 (121491704): polyribonucleotide nucleotidyltransferase 1, mitochondrial [K00962; EC 2.7.7.8]
- PNLDC1 (121484078): poly(A)-specific ribonuclease PNLDC1 [K01148; EC 3.1.13.4]
- PARN (121486906): poly(A)-specific ribonuclease PARN [K01148; EC 3.1.13.4]
- ENO2 (121480388): gamma-enolase isoform X1 [K01689; EC 4.2.1.11]
- 121482998: LOW QUALITY PROTEIN: alpha-enolase-like [K01689; EC 4.2.1.11]
- ENO1 (121500523): alpha-enolase isoform X1 [K01689; EC 4.2.1.11]
- ENO3 (121500734): beta-enolase [K01689; EC 4.2.1.11]
- TENT4A (121477444): terminal nucleotidyltransferase 4A isoform X1 [K03514; EC 2.7.7.19]
- TENT4B (121497068): terminal nucleotidyltransferase 4B isoform X1 [K03514; EC 2.7.7.19]
- EXOSC9 (121493362): exosome complex component RRP45 [K03678]
- EXOSC2 (121472662): exosome complex component RRP4 [K03679]
- EXOSC3 (121495562): exosome complex component RRP40 [K03681]
- HSPA9 (121495635): stress-70 protein, mitochondrial [K04043]
- 121480230: LOW QUALITY PROTEIN: 60 kDa heat shock protein, mitochondrial-like [K04077; EC 5.6.1.7]
- HSPD1 (121480548): 60 kDa heat shock protein, mitochondrial [K04077; EC 5.6.1.7]
- EXOSC1 (121484779): exosome complex component CSL4 isoform X1 [K07573]
- CNOT4 (121490179): CCR4-NOT transcription complex subunit 4 isoform X1 [K10643; EC 2.3.2.27]
- EXOSC4 (121498723): exosome complex component RRP41 [K11600]
- PAN2 (121491355): PAN2-PAN3 deadenylation complex catalytic subunit PAN2 isoform X1 [K12571; EC 3.1.13.4]
- PAN3 (121498206): PAN2-PAN3 deadenylation complex subunit PAN3 isoform X1 [K12572]
- CNOT3 (121484306): CCR4-NOT transcription complex subunit 3 isoform X1 [K12580]
- CNOT8 (121488206): CCR4-NOT transcription complex subunit 8 [K12581]
- CNOT7 (121489721): CCR4-NOT transcription complex subunit 7 isoform X1 [K12581]
- 121494523: CCR4-NOT transcription complex subunit 7-like [K12581]
- DCPS (121500392): m7GpppX diphosphatase isoform X1 [K12584; EC 3.6.1.59]
- DIS3 (121476942): exosome complex exonuclease RRP44 isoform X1 [K12585; EC 3.1.13.-]
- EXOSC8 (121497147): exosome complex component RRP43 [K12586]
- EXOSC6 (121500033): exosome complex component MTR3 [K12587]
- EXOSC7 (121495763): exosome complex component RRP42 [K12589]
- EXOSC5 (121485633): LOW QUALITY PROTEIN: exosome complex component RRP46 [K12590]
- EXOSC10 (121496716): exosome component 10 [K12591; EC 3.1.13.-]
- C1D (121491278): nuclear nucleic acid-binding protein C1D [K12592]
- 121477370: M-phase phosphoprotein 6-like [K12593]
- MPHOSPH6 (121500787): M-phase phosphoprotein 6 isoform X1 [K12593]
- ZCCHC7 (121494446): zinc finger CCHC domain-containing protein 7 [K12597]
- MTREX (121496854): exosome RNA helicase MTR4 [K12598; EC 5.6.2.6]
- SKIC2 (121500772): helicase SKI2W [K12599; EC 5.6.2.6]
- SKIC3 (121489389): tetratricopeptide repeat protein 37 [K12600]
- SKIC8 (121489247): WD repeat-containing protein 61 [K12602]
- 121496655: WD repeat-containing protein 61-like [K12602]
- 121498235: WD repeat-containing protein 61-like [K12602]
- CNOT6L (121492880): CCR4-NOT transcription complex subunit 6-like isoform X1 [K12603; EC 3.1.13.4]
- CNOT6 (121495295): CCR4-NOT transcription complex subunit 6 isoform X1 [K12603; EC 3.1.13.4]
- CNOT1 (121497793): CCR4-NOT transcription complex subunit 1 [K12604]
- CNOT2 (121490657): CCR4-NOT transcription complex subunit 2 isoform X1 [K12605]
- CNOT9 (121480508): CCR4-NOT transcription complex subunit 9 [K12606]
- CNOT10 (121478958): CCR4-NOT transcription complex subunit 10 isoform X1 [K12607]
- DCP1A (121495410): mRNA-decapping enzyme 1A [K12610; EC 3.-.-.-]
- DCP1B (121479839): mRNA-decapping enzyme 1B isoform X1 [K12611; EC 3.-.-.-]
- DCP2 (121486950): m7GpppN-mRNA hydrolase [K12613; EC 3.6.1.62]
- 121489133: LOW QUALITY PROTEIN: probable ATP-dependent RNA helicase DDX6 [K12614; EC 5.6.2.7]
- DDX6 (121499776): probable ATP-dependent RNA helicase DDX6 [K12614; EC 5.6.2.7]
- EDC3 (121484122): enhancer of mRNA-decapping protein 3 isoform X1 [K12615]
- EDC4 (121500642): enhancer of mRNA-decapping protein 4 [K12616]
- PATL1 (121471775): protein PAT1 homolog 1 [K12617]
- XRN1 (121478826): 5'-3' exoribonuclease 1 isoform X1 [K12618; EC 3.1.13.-]
- XRN2 (121478014): 5'-3' exoribonuclease 2 [K12619; EC 3.1.13.-]
- LSM1 (121489525): U6 snRNA-associated Sm-like protein LSm1 [K12620]
- 121475298: U6 snRNA-associated Sm-like protein LSm2 [K12621]
- 121474506: U6 snRNA-associated Sm-like protein LSm3 [K12622]
- 121476563: U6 snRNA-associated Sm-like protein LSm3 [K12622]
- 121481250: U6 snRNA-associated Sm-like protein LSm3 [K12622]
- 121482373: U6 snRNA-associated Sm-like protein LSm3 [K12622]
- 121490516: U6 snRNA-associated Sm-like protein LSm3 [K12622]
- LSM3 (121494916): U6 snRNA-associated Sm-like protein LSm3 [K12622]
- LSM4 (121496102): U6 snRNA-associated Sm-like protein LSm4 isoform X1 [K12623]
- 121473810: U6 snRNA-associated Sm-like protein LSm5 [K12624]
- LSM5 (121474458): U6 snRNA-associated Sm-like protein LSm5 [K12624]
- LSM6 (121480878): U6 snRNA-associated Sm-like protein LSm6 [K12625]
- LSM7 (121494151): U6 snRNA-associated Sm-like protein LSm7 isoform X1 [K12626]
- LSM8 (121474763): LSM8 homolog, U6 small nuclear RNA associated [K12627]
- 121489229: U6 snRNA-associated Sm-like protein LSm8 [K12627]
- PABPC1L (121478297): polyadenylate-binding protein 1-like isoform X1 [K13126]
- PABPC4 (121481544): polyadenylate-binding protein 4 isoform X1 [K13126]
- PABPC5 (121482368): polyadenylate-binding protein 5 [K13126]
- 121482548: polyadenylate-binding protein 1-like 2 [K13126]
- PABPC4L (121492564): polyadenylate-binding protein 4-like [K13126]
- PABPC1 (121498942): polyadenylate-binding protein 1 [K13126]
- DHX36 (121478769): ATP-dependent DNA/RNA helicase DHX36 [K14442; EC 5.6.2.6]
- BTG2 (121472278): protein BTG2 [K14443]
- TOB1 (121473821): protein Tob1 [K14443]
- BTG3 (121479432): protein BTG3 [K14443]
- BTG1 (121481615): protein BTG1 [K14443]
- TOB2 (121491137): protein Tob2 [K14443]
- BTG4 (121499589): protein BTG4 [K14443]
- NUDT16 (121479101): U8 snoRNA-decapping enzyme [K16855; EC 3.6.1.62, 3.6.1.64]
- DIS3L (121484839): DIS3-like exonuclease 1 isoform X1 [K18681; EC 3.1.13.-]
